L-kynurenine degradation in Vallicoccus soli

Class: Amino-acid degradation. Proteins placed by automatic annotation (unreviewed entries).

Sub-pathway: L-alanine and anthranilate from L-kynurenine
Step 1 of 1: kynureninase (EC 3.7.1.3). Genes: kynU (D5H78_09800, A0A3A3YY23)
  3-hydroxy-L-kynurenine + H2O = 3-hydroxyanthranilate + L-alanine + H(+) [RHEA:25143]
  L-kynurenine + H2O = anthranilate + L-alanine + H(+) [RHEA:16813]
